# Mycolic acid biosynthesis - Brenneria goodwinii
KEGG pathway bgj00074
Organism: Brenneria goodwinii (Prokaryotes > Bacteria > Enterobacteria > Brenneria)
Genes are placed on KEGG's reference pathway by orthology. The organism may not use every step.
Only part of this genome's gene assignments is listed here.
Class: Metabolism > Lipid metabolism

[Reactions]
* Malonyl-CoA + Acyl-carrier protein => Malonyl-[acyl-carrier protein]. Malonyl-CoA + Acyl-carrier protein <=> CoA + Malonyl-[acyl-carrier protein] (R01626, EC 2.3.1.39). Catalysed by [acyl-carrier-protein] S-malonyltransferase: AWC36_05490.
* Apo-[acyl-carrier protein] => Acyl-carrier protein. CoA + Apo-[acyl-carrier protein] <=> Adenosine 3',5'-bisphosphate + Acyl-carrier protein (R01625, EC 2.7.8.7). Catalysed by holo-[acyl-carrier protein] synthase: acpS (AWC36_01890); enterobactin synthetase component D / holo-[acyl-carrier protein] synthase: AWC36_16000.
